Organism: Haloactinopolyspora alba. Proteins placed by automatic annotation (unreviewed entries).

Member: glycine hydroxymethyltransferase (EC 2.1.2.1). Genes: glyA (CLV30_111125, A0A2P8DY65)
  (6R)-5,10-methylene-5,6,7,8-tetrahydrofolate + glycine + H2O = (6S)-5,6,7,8-tetrahydrofolate + L-serine [RHEA:15481]
Member: methylenetetrahydrofolate reductase (NADH) (EC 1.5.1.54); methylenetetrahydrofolate reductase [NAD(P)H] (EC 1.5.1.20). Genes: CLV30_12456 (A0A2P8DIE4), CLV30_107134 (A0A2P8E2H3), CLV30_106263 (A0A2P8E4C1)
  (6S)-5-methyl-5,6,7,8-tetrahydrofolate + NAD(+) = (6R)-5,10-methylene-5,6,7,8-tetrahydrofolate + NADH + H(+) [RHEA:19821]
Member: formate--tetrahydrofolate ligase (EC 6.3.4.3). Genes: fhs (CLV30_12457, A0A2P8DII5)
  (6S)-5,6,7,8-tetrahydrofolate + formate + ATP = (6R)-10-formyltetrahydrofolate + ADP + phosphate [RHEA:20221]
Member: methylenetetrahydrofolate dehydrogenase (NADP(+)) (EC 1.5.1.5); methenyltetrahydrofolate cyclohydrolase (EC 3.5.4.9). Genes: folD (CLV30_105137, A0A2P8E5D5)
  (6R)-5,10-methylene-5,6,7,8-tetrahydrofolate + NADP(+) = (6R)-5,10-methenyltetrahydrofolate + NADPH [RHEA:22812]
  (6R)-5,10-methenyltetrahydrofolate + H2O = (6R)-10-formyltetrahydrofolate + H(+) [RHEA:23700]
Member: methenyltetrahydrofolate cyclohydrolase (EC 3.5.4.9); methylenetetrahydrofolate dehydrogenase (NADP(+)) (EC 1.5.1.5). Genes: folD (CLV30_104144, A0A2P8E765)
  (6R)-5,10-methenyltetrahydrofolate + H2O = (6R)-10-formyltetrahydrofolate + H(+) [RHEA:23700]
  (6R)-5,10-methylene-5,6,7,8-tetrahydrofolate + NADP(+) = (6R)-5,10-methenyltetrahydrofolate + NADPH [RHEA:22812]

Pathway: tetrahydrofolate interconversion (one-carbon metabolism) in Haloactinopolyspora alba.
